Do001050.1 targets
Dichanthelium oligosanthes, PlantRegMap

Method: promoter scan with the factor's binding motif, no further support

Genes with the motif in their promoter (246):
Do000004.1, Do000067.1, Do000294.1, Do000386.1, Do000425.1, Do000769.1, Do000913.1, Do001131.1, Do001257.1, Do001511.1, Do001515.1, Do001583.1, Do001703.1, Do001741.1, Do001807.1, Do001942.1, Do001959.1, Do002005.1, Do002103.1, Do002122.1, Do002214.1, Do002368.1, Do002550.1, Do002700.1, Do002751.1,
Do002756.1, Do002971.1, Do002988.1, Do003467.1, Do003571.1, Do003614.1, Do003863.1, Do003897.1, Do003902.1, Do004019.1, Do004114.1, Do004345.1, Do004409.1, Do004431.1, Do004432.1, Do004961.1, Do005004.1, Do005023.1, Do005042.1, Do005319.1, Do005535.1, Do005562.1, Do005779.1, Do005961.1, Do005989.1,
Do006110.1, Do006216.1, Do006353.1, Do006778.1, Do006789.1, Do006794.1, Do006967.1, Do007076.1, Do007298.1, Do007456.1, Do007775.1, Do007902.1, Do008050.1, Do008108.1, Do008304.1, Do008308.1, Do008455.1, Do008510.1, Do008532.1, Do008552.1, Do008857.1, Do008913.1, Do008930.1, Do008981.1, Do009335.1,
Do009389.1, Do009547.1, Do009561.1, Do009600.1, Do009655.1, Do009679.1, Do009877.1, Do010212.1, Do010918.1, Do011203.1, Do011439.1, Do011531.1, Do011548.1, Do011560.1, Do011662.1, Do011672.1, Do011706.1, Do011718.1, Do011786.1, Do011881.1, Do011936.1, Do012056.1, Do012109.1, Do012391.1, Do012510.1,
Do012599.1, Do012732.1, Do012776.1, Do012785.1, Do012868.1, Do012915.1, Do012938.1, Do013313.1, Do013321.1, Do013603.1, Do013700.1, Do013827.1, Do014111.1, Do014225.1, Do014282.1, Do014757.1, Do014791.1, Do014883.1, Do014959.1, Do015202.1, Do015323.1, Do015415.1, Do015662.1, Do015666.1, Do015696.1,
Do015772.1, Do015964.1, Do016005.1, Do016552.1, Do016598.1, Do016619.1, Do016661.1, Do016690.1, Do016726.1, Do016727.1, Do017052.1, Do017061.1, Do017081.1, Do017376.1, Do017524.1, Do017550.1, Do017558.1, Do017590.1, Do017684.1, Do017783.1, Do017810.1, Do018256.1, Do018376.1, Do018456.1, Do018863.1,
Do018920.1, Do019042.1, Do019249.1, Do019626.1, Do019702.1, Do019798.1, Do019933.1, Do020038.1, Do020583.1, Do020700.1, Do020776.1, Do021070.1, Do021071.1, Do021154.1, Do021184.1, Do021223.1, Do021327.1, Do021438.1, Do021446.1, Do021450.1, Do021501.1, Do021518.1, Do021563.1, Do021651.1, Do021681.1,
Do021972.1, Do021980.1, Do022027.1, Do022100.1, Do022102.1, Do022109.1, Do022125.1, Do022337.1, Do022353.1, Do022359.1, Do022376.1, Do022377.1, Do022422.1, Do022472.1, Do022556.1, Do022624.1, Do022628.1, Do022665.1, Do022753.1, Do022789.1, Do022791.1, Do022819.1, Do022988.1, Do023117.1, Do023309.1,
Do023381.1, Do023659.1, Do023663.1, Do023765.1, Do023982.1, Do024127.1, Do024165.1, Do024228.1, Do024726.1, Do024928.1, Do025127.1, Do025175.1, Do025490.1, Do025619.1, Do026086.1, Do026282.1, Do026327.1, Do026359.1, Do026395.1, Do026486.1, Do026518.1, Do026582.1, Do026871.1, Do027175.1, Do027385.1,
Do027542.1, Do027547.1, Do027650.1, Do027853.1, Do027960.1, Do028254.1, Do028284.1, Do028385.1, Do028522.1, Do028594.1, Do028617.1, Do028762.1, Do028779.1, Do028949.1, Do028978.1, Do029271.1, Do029340.1, Do029504.1, Do029523.1, Do030066.1, Do030127.1
